CTP biosynthesis via salvage pathway in Flavobacterium micromati

Class: Pyrimidine metabolism. Proteins placed by automatic annotation (unreviewed entries).

Sub-pathway: CTP from cytidine
Step 1 of 3: uridine/cytidine kinase (EC 2.7.1.48). Genes: SAMN05444372_112160 (A0A1M5PD82)
  cytidine + ATP = CMP + ADP + H(+) [RHEA:24674]
  uridine + ATP = UMP + ADP + H(+) [RHEA:16825]
